Pentose phosphate pathway in Ramlibacter montanisoli

Class: Carbohydrate degradation. Proteins placed by automatic annotation (unreviewed entries).

Sub-pathway: D-ribose 5-phosphate from D-ribulose 5-phosphate (non-oxidative stage)
Step 1 of 1: ribose-5-phosphate isomerase (EC 5.3.1.6). Genes: rpiA (HK415_06310, A0A849K2Z9)
  aldehydo-D-ribose 5-phosphate = D-ribulose 5-phosphate [RHEA:14657]

Sub-pathway: D-glyceraldehyde 3-phosphate and beta-D-fructose 6-phosphate from D-ribose 5-phosphate and D-xylulose 5-phosphate (non-oxidative stage)
Step 2 of 3: transaldolase (EC 2.2.1.2). Genes: tal (HK415_17250, A0A849KRT5)
  D-sedoheptulose 7-phosphate + D-glyceraldehyde 3-phosphate = D-erythrose 4-phosphate + beta-D-fructose 6-phosphate [RHEA:17053]
